Clusters of the STRING functional association network
Organism: Microdochium bolleyi
Each line gives the genes, then the name.

TSR3 (Ribosome biogenesis protein TSR3); A0A136ILR4 (Uncharacterized protein); A0A136IMB4 (Glycoprotease family-domain-containing protein); A0A136IUM6 (Putative tRNA (cytidine(32)/guanosine(34)-2'-O)-methyltransferase); A0A136IWK7 (Uncharacterized protein); A0A136IXB9 (S-adenosyl-L-methionine-dependent methyltransferase); A0A136J0P1 (THUMP domain-containing protein); A0A136J156 (Kinase-like domain-containing protein); A0A136J2C4 (Uncharacterized protein); A0A136J3A5 (Uncharacterized protein); A0A136J529 (Radical SAM superfamily-domain-containing protein); A0A136J533 (RAD5-like protein); A0A136J5D9 (N2,N2-dimethylguanosine tRNA methyltransferase); KAE1 (tRNA N6-adenosine threonylcarbamoyltransferase); A0A136J7L6 (Methyltransferase-like protein); A0A136JAB5 (Methyltransferase TYW3-domain-containing protein); A0A136JFS4 (Threonylcarbamoyl-AMP synthase); A0A136JGA0 (Kinase binding protein CGI-121-domain-containing protein); A0A136JGW8 (S-adenosyl-L-methionine-dependent methyltransferase); A0A136JII4 (Uncharacterized protein); A0A136JK61 (Putative death-receptor fusion protein-domain-containing protein) -> Mixed, incl. tRNA methylation, and tRNA threonylcarbamoyladenosine modification
TSR3 (Ribosome biogenesis protein TSR3); A0A136ILR4 (Uncharacterized protein); A0A136IUM6 (Putative tRNA (cytidine(32)/guanosine(34)-2'-O)-methyltransferase); A0A136IWK7 (Uncharacterized protein); A0A136IXB9 (S-adenosyl-L-methionine-dependent methyltransferase); A0A136J0P1 (THUMP domain-containing protein); A0A136J2C4 (Uncharacterized protein); A0A136J3A5 (Uncharacterized protein); A0A136J529 (Radical SAM superfamily-domain-containing protein); A0A136J533 (RAD5-like protein); A0A136J5D9 (N2,N2-dimethylguanosine tRNA methyltransferase); A0A136J7L6 (Methyltransferase-like protein); A0A136JAB5 (Methyltransferase TYW3-domain-containing protein); A0A136JGW8 (S-adenosyl-L-methionine-dependent methyltransferase); A0A136JK61 (Putative death-receptor fusion protein-domain-containing protein) -> tRNA methylation, and tRNA dihydrouridine synthesis
A0A136IXB9 (S-adenosyl-L-methionine-dependent methyltransferase); A0A136J529 (Radical SAM superfamily-domain-containing protein); A0A136J533 (RAD5-like protein); A0A136JAB5 (Methyltransferase TYW3-domain-containing protein); A0A136JGW8 (S-adenosyl-L-methionine-dependent methyltransferase) -> Wybutosine metabolic process, and HIRAN domain
TSR3 (Ribosome biogenesis protein TSR3); A0A136ILR4 (Uncharacterized protein); A0A136IWK7 (Uncharacterized protein); A0A136J0P1 (THUMP domain-containing protein); A0A136J3A5 (Uncharacterized protein); A0A136J5D9 (N2,N2-dimethylguanosine tRNA methyltransferase) -> Mixed, incl. tRNA dihydrouridine synthesis, and tRNA (guanine-N2-)-methyltransferase activity
A0A136IMB4 (Glycoprotease family-domain-containing protein); A0A136J156 (Kinase-like domain-containing protein); KAE1 (tRNA N6-adenosine threonylcarbamoyltransferase); A0A136JFS4 (Threonylcarbamoyl-AMP synthase); A0A136JGA0 (Kinase binding protein CGI-121-domain-containing protein) -> tRNA threonylcarbamoyladenosine modification, and Tyrosine-protein kinase, active site
A0A136ILK6 (Spindle pole body component); A0A136IP64 (Uncharacterized protein); A0A136IR37 (S-adenosyl-L-methionine-dependent methyltransferase); A0A136IRN7 (Tubulin gamma chain); A0A136IVH4 (Uncharacterized protein); A0A136IVI9 (Voltage-dependent anion channel); A0A136IWA4 (Pentatricopeptide repeat protein); A0A136IX95 (Uncharacterized protein); A0A136IZE4 (Mitochondrial glyco protein); A0A136J0K7 (BAH domain-containing protein); A0A136J0M3 (Uncharacterized protein); A0A136J0M6 (Spindle pole body component); A0A136J145 (Pentatricopeptide repeat domain-containing protein); A0A136J1P8 (Uncharacterized protein); A0A136J3V2 (Glyco_hydro_cc domain-containing protein); A0A136J4C6 (Uncharacterized protein); A0A136J4F3 (Uncharacterized protein); A0A136J515 (Spindle pole body component); A0A136J5D1 (Uncharacterized protein); A0A136J5E3 (Spc98 family-domain-containing protein); A0A136J5U0 (Uncharacterized protein); A0A136J6C9 (Ubiquitin carboxyl-terminal hydrolase); A0A136J789 (Spindle pole body component); A0A136J8Y7 (Uncharacterized protein); A0A136J9L1 (PUA-like domain-containing protein); A0A136JAJ5 (Mitochondrial inner-membrane-bound regulator-domain-containing protein); A0A136JAW9 (Uncharacterized protein); A0A136JB68 (Ubiquinol-cytochrome C chaperone-domain-containing protein); A0A136JC67 (Uncharacterized protein); A0A136JCW9 (CBM1 domain-containing protein); A0A136JGB6 (Glycosyl hydrolase catalytic core-domain-containing protein); A0A136JIA8 (Armadillo-type protein); A0A136JIL2 (Uncharacterized protein); A0A136JJ58 (Mitotic-spindle organizing gamma-tubulin ring associated-domain-contai); A0A136JJU6 (Uncharacterized protein); A0A136JJV6 (Glycosyl hydrolase catalytic core-domain-containing protein) -> Mixed, incl. Pentatricopeptide repeat, and Gamma-tubulin complex
A0A136ILK6 (Spindle pole body component); A0A136IP64 (Uncharacterized protein); A0A136IR37 (S-adenosyl-L-methionine-dependent methyltransferase); A0A136IRN7 (Tubulin gamma chain); A0A136IVH4 (Uncharacterized protein); A0A136IVI9 (Voltage-dependent anion channel); A0A136IWA4 (Pentatricopeptide repeat protein); A0A136IX95 (Uncharacterized protein); A0A136J0K7 (BAH domain-containing protein); A0A136J0M3 (Uncharacterized protein); A0A136J0M6 (Spindle pole body component); A0A136J145 (Pentatricopeptide repeat domain-containing protein); A0A136J1P8 (Uncharacterized protein); A0A136J4C6 (Uncharacterized protein); A0A136J4F3 (Uncharacterized protein); A0A136J515 (Spindle pole body component); A0A136J5D1 (Uncharacterized protein); A0A136J5E3 (Spc98 family-domain-containing protein); A0A136J5U0 (Uncharacterized protein); A0A136J6C9 (Ubiquitin carboxyl-terminal hydrolase); A0A136J789 (Spindle pole body component); A0A136J8Y7 (Uncharacterized protein); A0A136J9L1 (PUA-like domain-containing protein); A0A136JAJ5 (Mitochondrial inner-membrane-bound regulator-domain-containing protein); A0A136JAW9 (Uncharacterized protein); A0A136JCW9 (CBM1 domain-containing protein); A0A136JIL2 (Uncharacterized protein); A0A136JJ58 (Mitotic-spindle organizing gamma-tubulin ring associated-domain-contai); A0A136JJU6 (Uncharacterized protein); A0A136JJV6 (Glycosyl hydrolase catalytic core-domain-containing protein) -> Mixed, incl. Pentatricopeptide repeat, and Gamma-tubulin complex
A0A136ILK6 (Spindle pole body component); A0A136IP64 (Uncharacterized protein); A0A136IR37 (S-adenosyl-L-methionine-dependent methyltransferase); A0A136IRN7 (Tubulin gamma chain); A0A136IVH4 (Uncharacterized protein); A0A136IWA4 (Pentatricopeptide repeat protein); A0A136IX95 (Uncharacterized protein); A0A136J0K7 (BAH domain-containing protein); A0A136J0M6 (Spindle pole body component); A0A136J145 (Pentatricopeptide repeat domain-containing protein); A0A136J1P8 (Uncharacterized protein); A0A136J4F3 (Uncharacterized protein); A0A136J515 (Spindle pole body component); A0A136J5D1 (Uncharacterized protein); A0A136J5E3 (Spc98 family-domain-containing protein); A0A136J5U0 (Uncharacterized protein); A0A136J6C9 (Ubiquitin carboxyl-terminal hydrolase); A0A136J789 (Spindle pole body component); A0A136J8Y7 (Uncharacterized protein); A0A136J9L1 (PUA-like domain-containing protein); A0A136JAJ5 (Mitochondrial inner-membrane-bound regulator-domain-containing protein); A0A136JAW9 (Uncharacterized protein); A0A136JCW9 (CBM1 domain-containing protein); A0A136JJ58 (Mitotic-spindle organizing gamma-tubulin ring associated-domain-contai); A0A136JJU6 (Uncharacterized protein) -> Mixed, incl. Pentatricopeptide repeat, and Gamma-tubulin complex
A0A136ILK6 (Spindle pole body component); A0A136IP64 (Uncharacterized protein); A0A136IR37 (S-adenosyl-L-methionine-dependent methyltransferase); A0A136IRN7 (Tubulin gamma chain); A0A136IVH4 (Uncharacterized protein); A0A136IWA4 (Pentatricopeptide repeat protein); A0A136J0M6 (Spindle pole body component); A0A136J145 (Pentatricopeptide repeat domain-containing protein); A0A136J1P8 (Uncharacterized protein); A0A136J4F3 (Uncharacterized protein); A0A136J515 (Spindle pole body component); A0A136J5D1 (Uncharacterized protein); A0A136J5E3 (Spc98 family-domain-containing protein); A0A136J789 (Spindle pole body component); A0A136JAJ5 (Mitochondrial inner-membrane-bound regulator-domain-containing protein); A0A136JAW9 (Uncharacterized protein); A0A136JCW9 (CBM1 domain-containing protein); A0A136JJ58 (Mitotic-spindle organizing gamma-tubulin ring associated-domain-contai); A0A136JJU6 (Uncharacterized protein) -> Pentatricopeptide repeat, and Gamma-tubulin complex
A0A136ILK6 (Spindle pole body component); A0A136IP64 (Uncharacterized protein); A0A136IRN7 (Tubulin gamma chain); A0A136IVH4 (Uncharacterized protein); A0A136IWA4 (Pentatricopeptide repeat protein); A0A136J0M6 (Spindle pole body component); A0A136J1P8 (Uncharacterized protein); A0A136J4F3 (Uncharacterized protein); A0A136J515 (Spindle pole body component); A0A136J5D1 (Uncharacterized protein); A0A136J5E3 (Spc98 family-domain-containing protein); A0A136J789 (Spindle pole body component); A0A136JJ58 (Mitotic-spindle organizing gamma-tubulin ring associated-domain-contai) -> Gamma-tubulin complex, and Pentatricopeptide repeat
A0A136ILK6 (Spindle pole body component); A0A136IRN7 (Tubulin gamma chain); A0A136J0M6 (Spindle pole body component); A0A136J515 (Spindle pole body component); A0A136J5E3 (Spc98 family-domain-containing protein); A0A136J789 (Spindle pole body component); A0A136JJ58 (Mitotic-spindle organizing gamma-tubulin ring associated-domain-contai) -> Gamma-tubulin complex
A0A136IIZ8 (Cytochrome P450); A0A136IJ52 (Cytochrome P450); A0A136IJE6 (Kinase-like domain-containing protein); A0A136IL62 (Uncharacterized protein); A0A136ILD2 (Cytochrome P450); A0A136IM02 (Cytochrome P450); A0A136IMG1 (TAP-like protein-domain-containing protein); A0A136IMJ3 (Mediator of RNA polymerase II transcription subunit 21); A0A136IML3 (Cytochrome P450); A0A136IP61 (RNA polymerase II holoenzyme cyclin-like subunit); A0A136IPM3 (4-coumarate-CoA ligase); A0A136IQG8 (Cytochrome P450); A0A136IR87 (O-methylsterigmatocystin oxidoreductase); A0A136IRJ1 (Benzoate 4-monooxygenase cytochrome P450); A0A136IRK4 (Cytochrome P450); A0A136IS30 (Kinase-like domain-containing protein); A0A136ITJ9 (Cytochrome P450); A0A136ITS5 (Phenylacetyl-ligase); A0A136ITX6 (Methyltransf_11 domain-containing protein); A0A136IUG7 (Mediator of RNA polymerase II transcription subunit 7); A0A136IUZ7 (Cytochrome P450 ClCP1); A0A136IX45 (Putative cytochrome P450); A0A136IX50 (Uncharacterized protein); A0A136IXA2 (Cytochrome P450 21); A0A136IYM0 (Cytochrome P450); A0A136IZM8 (Cytochrome P450 3A17); A0A136IZP3 (Cytochrome P450); A0A136J030 (Uncharacterized protein); A0A136J0I5 (Cytochrome P450); A0A136J0S8 (Fungal-specific transcription factor domain-domain-containing protein); A0A136J110 (Phosphatidic acid phosphatase type 2/haloperoxidase); A0A136J1D3 (Cytochrome P450); A0A136J2Y2 (Mediator of RNA polymerase II transcription subunit 14); A0A136J3T0 (Uncharacterized protein); A0A136J444 (PAP2 superfamily-domain-containing protein); A0A136J6J2 (Mediator of RNA polymerase II transcription subunit 6); MED17 (Mediator of RNA polymerase II transcription subunit 17); A0A136JA76 (4-coumarate-CoA ligase); A0A136JA82 (Mediator of RNA polymerase II transcription subunit 31); A0A136JAN0 (Uncharacterized protein); A0A136JBC5 (Uncharacterized protein); A0A136JBM1 (Uncharacterized protein); A0A136JC82 (Uncharacterized protein); MED10 (Mediator of RNA polymerase II transcription subunit 10); A0A136JD03 (Uncharacterized protein); A0A136JDY3 (Fungal-specific transcription factor domain-domain-containing protein); A0A136JE23 (Concanavalin A-like lectin/glucanase domain-containing protein); A0A136JH71 (Uncharacterized protein); A0A136JKE5 (Membrane-associated, eicosanoid/glutathione metabolism protein); A0A136JKI6 (Uncharacterized protein) -> Mixed, incl. Mediator complex, and AMP-binding enzyme C-terminal domain
A0A136IIZ8 (Cytochrome P450); A0A136IJE6 (Kinase-like domain-containing protein); A0A136IL62 (Uncharacterized protein); A0A136ILD2 (Cytochrome P450); A0A136IMG1 (TAP-like protein-domain-containing protein); A0A136IMJ3 (Mediator of RNA polymerase II transcription subunit 21); A0A136IML3 (Cytochrome P450); A0A136IP61 (RNA polymerase II holoenzyme cyclin-like subunit); A0A136IPM3 (4-coumarate-CoA ligase); A0A136IR87 (O-methylsterigmatocystin oxidoreductase); A0A136IRJ1 (Benzoate 4-monooxygenase cytochrome P450); A0A136IRK4 (Cytochrome P450); A0A136IS30 (Kinase-like domain-containing protein); A0A136ITJ9 (Cytochrome P450); A0A136ITS5 (Phenylacetyl-ligase); A0A136ITX6 (Methyltransf_11 domain-containing protein); A0A136IUG7 (Mediator of RNA polymerase II transcription subunit 7); A0A136IUZ7 (Cytochrome P450 ClCP1); A0A136IX45 (Putative cytochrome P450); A0A136IX50 (Uncharacterized protein); A0A136IXA2 (Cytochrome P450 21); A0A136IZP3 (Cytochrome P450); A0A136J030 (Uncharacterized protein); A0A136J0S8 (Fungal-specific transcription factor domain-domain-containing protein); A0A136J110 (Phosphatidic acid phosphatase type 2/haloperoxidase); A0A136J2Y2 (Mediator of RNA polymerase II transcription subunit 14); A0A136J3T0 (Uncharacterized protein); A0A136J444 (PAP2 superfamily-domain-containing protein); A0A136J6J2 (Mediator of RNA polymerase II transcription subunit 6); MED17 (Mediator of RNA polymerase II transcription subunit 17); A0A136JA76 (4-coumarate-CoA ligase); A0A136JA82 (Mediator of RNA polymerase II transcription subunit 31); A0A136JAN0 (Uncharacterized protein); A0A136JBC5 (Uncharacterized protein); A0A136JBM1 (Uncharacterized protein); A0A136JC82 (Uncharacterized protein); MED10 (Mediator of RNA polymerase II transcription subunit 10); A0A136JD03 (Uncharacterized protein); A0A136JDY3 (Fungal-specific transcription factor domain-domain-containing protein); A0A136JE23 (Concanavalin A-like lectin/glucanase domain-containing protein); A0A136JH71 (Uncharacterized protein); A0A136JKE5 (Membrane-associated, eicosanoid/glutathione metabolism protein); A0A136JKI6 (Uncharacterized protein) -> Mixed, incl. Mediator complex, and AMP-binding enzyme C-terminal domain
A0A136IIZ8 (Cytochrome P450); A0A136IJE6 (Kinase-like domain-containing protein); A0A136IL62 (Uncharacterized protein); A0A136ILD2 (Cytochrome P450); A0A136IMG1 (TAP-like protein-domain-containing protein); A0A136IMJ3 (Mediator of RNA polymerase II transcription subunit 21); A0A136IML3 (Cytochrome P450); A0A136IP61 (RNA polymerase II holoenzyme cyclin-like subunit); A0A136IPM3 (4-coumarate-CoA ligase); A0A136IRJ1 (Benzoate 4-monooxygenase cytochrome P450); A0A136IRK4 (Cytochrome P450); A0A136IS30 (Kinase-like domain-containing protein); A0A136ITS5 (Phenylacetyl-ligase); A0A136ITX6 (Methyltransf_11 domain-containing protein); A0A136IUG7 (Mediator of RNA polymerase II transcription subunit 7); A0A136IUZ7 (Cytochrome P450 ClCP1); A0A136IX50 (Uncharacterized protein); A0A136J030 (Uncharacterized protein); A0A136J0S8 (Fungal-specific transcription factor domain-domain-containing protein); A0A136J110 (Phosphatidic acid phosphatase type 2/haloperoxidase); A0A136J2Y2 (Mediator of RNA polymerase II transcription subunit 14); A0A136J3T0 (Uncharacterized protein); A0A136J444 (PAP2 superfamily-domain-containing protein); A0A136J6J2 (Mediator of RNA polymerase II transcription subunit 6); MED17 (Mediator of RNA polymerase II transcription subunit 17); A0A136JA76 (4-coumarate-CoA ligase); A0A136JA82 (Mediator of RNA polymerase II transcription subunit 31); A0A136JAN0 (Uncharacterized protein); A0A136JBC5 (Uncharacterized protein); A0A136JBM1 (Uncharacterized protein); A0A136JC82 (Uncharacterized protein); MED10 (Mediator of RNA polymerase II transcription subunit 10); A0A136JD03 (Uncharacterized protein); A0A136JDY3 (Fungal-specific transcription factor domain-domain-containing protein); A0A136JE23 (Concanavalin A-like lectin/glucanase domain-containing protein); A0A136JH71 (Uncharacterized protein); A0A136JKE5 (Membrane-associated, eicosanoid/glutathione metabolism protein); A0A136JKI6 (Uncharacterized protein) -> Mixed, incl. Mediator complex, and AMP-binding enzyme C-terminal domain
A0A136IIZ8 (Cytochrome P450); A0A136IJE6 (Kinase-like domain-containing protein); A0A136IL62 (Uncharacterized protein); A0A136IMG1 (TAP-like protein-domain-containing protein); A0A136IMJ3 (Mediator of RNA polymerase II transcription subunit 21); A0A136IML3 (Cytochrome P450); A0A136IP61 (RNA polymerase II holoenzyme cyclin-like subunit); A0A136IS30 (Kinase-like domain-containing protein); A0A136ITS5 (Phenylacetyl-ligase); A0A136ITX6 (Methyltransf_11 domain-containing protein); A0A136IUG7 (Mediator of RNA polymerase II transcription subunit 7); A0A136IX50 (Uncharacterized protein); A0A136J030 (Uncharacterized protein); A0A136J0S8 (Fungal-specific transcription factor domain-domain-containing protein); A0A136J110 (Phosphatidic acid phosphatase type 2/haloperoxidase); A0A136J2Y2 (Mediator of RNA polymerase II transcription subunit 14); A0A136J3T0 (Uncharacterized protein); A0A136J444 (PAP2 superfamily-domain-containing protein); A0A136J6J2 (Mediator of RNA polymerase II transcription subunit 6); MED17 (Mediator of RNA polymerase II transcription subunit 17); A0A136JA76 (4-coumarate-CoA ligase); A0A136JA82 (Mediator of RNA polymerase II transcription subunit 31); A0A136JAN0 (Uncharacterized protein); A0A136JBC5 (Uncharacterized protein); A0A136JBM1 (Uncharacterized protein); A0A136JC82 (Uncharacterized protein); MED10 (Mediator of RNA polymerase II transcription subunit 10); A0A136JD03 (Uncharacterized protein); A0A136JDY3 (Fungal-specific transcription factor domain-domain-containing protein); A0A136JE23 (Concanavalin A-like lectin/glucanase domain-containing protein); A0A136JH71 (Uncharacterized protein); A0A136JKE5 (Membrane-associated, eicosanoid/glutathione metabolism protein) -> Mixed, incl. Mediator complex, and AMP-binding enzyme C-terminal domain
A0A136IJE6 (Kinase-like domain-containing protein); A0A136IMG1 (TAP-like protein-domain-containing protein); A0A136IMJ3 (Mediator of RNA polymerase II transcription subunit 21); A0A136IP61 (RNA polymerase II holoenzyme cyclin-like subunit); A0A136IS30 (Kinase-like domain-containing protein); A0A136ITS5 (Phenylacetyl-ligase); A0A136ITX6 (Methyltransf_11 domain-containing protein); A0A136IUG7 (Mediator of RNA polymerase II transcription subunit 7); A0A136IX50 (Uncharacterized protein); A0A136J0S8 (Fungal-specific transcription factor domain-domain-containing protein); A0A136J110 (Phosphatidic acid phosphatase type 2/haloperoxidase); A0A136J2Y2 (Mediator of RNA polymerase II transcription subunit 14); A0A136J444 (PAP2 superfamily-domain-containing protein); A0A136J6J2 (Mediator of RNA polymerase II transcription subunit 6); MED17 (Mediator of RNA polymerase II transcription subunit 17); A0A136JA76 (4-coumarate-CoA ligase); A0A136JA82 (Mediator of RNA polymerase II transcription subunit 31); A0A136JAN0 (Uncharacterized protein); A0A136JBC5 (Uncharacterized protein); A0A136JBM1 (Uncharacterized protein); A0A136JC82 (Uncharacterized protein); MED10 (Mediator of RNA polymerase II transcription subunit 10); A0A136JD03 (Uncharacterized protein); A0A136JDY3 (Fungal-specific transcription factor domain-domain-containing protein); A0A136JE23 (Concanavalin A-like lectin/glucanase domain-containing protein); A0A136JH71 (Uncharacterized protein); A0A136JKE5 (Membrane-associated, eicosanoid/glutathione metabolism protein) -> Mixed, incl. Mediator complex, and Lysosphingolipid and LPA receptors
A0A136IJE6 (Kinase-like domain-containing protein); A0A136IMG1 (TAP-like protein-domain-containing protein); A0A136IMJ3 (Mediator of RNA polymerase II transcription subunit 21); A0A136IP61 (RNA polymerase II holoenzyme cyclin-like subunit); A0A136IS30 (Kinase-like domain-containing protein); A0A136IUG7 (Mediator of RNA polymerase II transcription subunit 7); A0A136J0S8 (Fungal-specific transcription factor domain-domain-containing protein); A0A136J110 (Phosphatidic acid phosphatase type 2/haloperoxidase); A0A136J2Y2 (Mediator of RNA polymerase II transcription subunit 14); A0A136J444 (PAP2 superfamily-domain-containing protein); A0A136J6J2 (Mediator of RNA polymerase II transcription subunit 6); MED17 (Mediator of RNA polymerase II transcription subunit 17); A0A136JA82 (Mediator of RNA polymerase II transcription subunit 31); A0A136JAN0 (Uncharacterized protein); A0A136JBC5 (Uncharacterized protein); A0A136JBM1 (Uncharacterized protein); A0A136JC82 (Uncharacterized protein); MED10 (Mediator of RNA polymerase II transcription subunit 10); A0A136JD03 (Uncharacterized protein); A0A136JDY3 (Fungal-specific transcription factor domain-domain-containing protein); A0A136JE23 (Concanavalin A-like lectin/glucanase domain-containing protein); A0A136JKE5 (Membrane-associated, eicosanoid/glutathione metabolism protein) -> Mediator complex, and Lysosphingolipid and LPA receptors
A0A136IJE6 (Kinase-like domain-containing protein); A0A136IMG1 (TAP-like protein-domain-containing protein); A0A136IMJ3 (Mediator of RNA polymerase II transcription subunit 21); A0A136IP61 (RNA polymerase II holoenzyme cyclin-like subunit); A0A136IS30 (Kinase-like domain-containing protein); A0A136IUG7 (Mediator of RNA polymerase II transcription subunit 7); A0A136J0S8 (Fungal-specific transcription factor domain-domain-containing protein); A0A136J2Y2 (Mediator of RNA polymerase II transcription subunit 14); A0A136J6J2 (Mediator of RNA polymerase II transcription subunit 6); MED17 (Mediator of RNA polymerase II transcription subunit 17); A0A136JA82 (Mediator of RNA polymerase II transcription subunit 31); A0A136JBM1 (Uncharacterized protein); A0A136JC82 (Uncharacterized protein); MED10 (Mediator of RNA polymerase II transcription subunit 10); A0A136JDY3 (Fungal-specific transcription factor domain-domain-containing protein); A0A136JE23 (Concanavalin A-like lectin/glucanase domain-containing protein); A0A136JKE5 (Membrane-associated, eicosanoid/glutathione metabolism protein) -> Mediator complex, and RNA polymerase II CTD heptapeptide repeat kinase activity
A0A136IJE6 (Kinase-like domain-containing protein); A0A136IMG1 (TAP-like protein-domain-containing protein); A0A136IMJ3 (Mediator of RNA polymerase II transcription subunit 21); A0A136IP61 (RNA polymerase II holoenzyme cyclin-like subunit); A0A136IS30 (Kinase-like domain-containing protein); A0A136IUG7 (Mediator of RNA polymerase II transcription subunit 7); A0A136J2Y2 (Mediator of RNA polymerase II transcription subunit 14); A0A136J6J2 (Mediator of RNA polymerase II transcription subunit 6); MED17 (Mediator of RNA polymerase II transcription subunit 17); A0A136JA82 (Mediator of RNA polymerase II transcription subunit 31); A0A136JBM1 (Uncharacterized protein); MED10 (Mediator of RNA polymerase II transcription subunit 10) -> Mediator complex
A0A136IUG7 (Mediator of RNA polymerase II transcription subunit 7); A0A136J2Y2 (Mediator of RNA polymerase II transcription subunit 14); A0A136J6J2 (Mediator of RNA polymerase II transcription subunit 6); MED17 (Mediator of RNA polymerase II transcription subunit 17); A0A136JA82 (Mediator of RNA polymerase II transcription subunit 31); MED10 (Mediator of RNA polymerase II transcription subunit 10) -> Activator
A0A136IIH9 (Cytochrome P450); A0A136IIV7 (Cytochrome P450); A0A136IJN5 (Cytochrome P450); A0A136IK50 (Benzoate 4-monooxygenase cytochrome P450); A0A136ILP1 (Cytochrome P450); A0A136IN95 (Cytochrome P450); A0A136ISB6 (4-carboxymuconolactone decarboxylase); A0A136ISL5 (Cytochrome P450); A0A136ISX5 (Putative cytochrome P450 monooxygenase); A0A136IT51 (Cytochrome P450); A0A136ITL4 (Cytochrome P450); A0A136ITX1 (Cytochrome P450); A0A136IVG1 (Cytochrome P450); A0A136IVP1 (Cytochrome P450); A0A136IW21 (Cytochrome P450); A0A136IXC0 (Fungal_trans domain-containing protein); A0A136IXS7 (Cytochrome P450); A0A136J1E9 (Cytochrome P450); A0A136J4Y2 (Condensation domain-domain-containing protein); A0A136J915 (Cytochrome P450); A0A136J9T8 (Uncharacterized protein); A0A136JFN7 (Cytochrome P450); A0A136JH67 (N-alkane-inducible cytochrome P450); A0A136JI36 (Cytochrome P450 4d8) -> Cytochrome P450, E-class, group I, and Carboxymuconolactone decarboxylase-like
